Alpha-ribazole biosynthesis in Cryptosporangium arvum DSM 44712

Class: Nucleoside biosynthesis. Proteins placed by automatic annotation (unreviewed entries).

Sub-pathway: alpha-ribazole from 5,6-dimethylbenzimidazole
Step 1 of 2: nicotinate-nucleotide--dimethylbenzimidazole phosphoribosyltransferase (EC 2.4.2.21). Genes: cobT (CryarDRAFT_1389, A0A010YYM9)
  5,6-dimethylbenzimidazole + nicotinate beta-D-ribonucleotide = alpha-ribazole 5'-phosphate + nicotinate + H(+) [RHEA:11196]
